Organism: Capsicum annuum
Source: MapMan bin assignment (PLAZA 5.0)

Genes assigned to this bin (5):
CAN.G1046.9 CAN.G1585.14 CAN.G352.54 CAN.G792.38 CAN.G1804.11

MapMan bin: Nucleotide metabolism > deoxynucleotides > salvage pathway > nucleoside diphosphate kinase
Identifier: 6.3.2.4
Parent bin: Nucleotide metabolism > deoxynucleotides > salvage pathway
